Organism: Homo sapiens

Predicted complexes listed under this subunit:
1. [this subunit], CLOCK, BMAL2, NPAS2, OLFM1, CIPC [hu.MAP2]
2. [this subunit], CLOCK, PDE6B, BMAL2, NPAS2, CIPC [hu.MAP3]
3. [this subunit], CLOCK, MANEA, BMAL2, NPAS2, OLFM1, CIPC [hu.MAP2]
4. [this subunit], CLOCK, PDE6A, PDE6B, KHDC4, TDRD9, BMAL2, NPAS2, CIPC [hu.MAP3]

Subunit: BMAL1